MapMan bin: Protein biosynthesis > ribosome biogenesis > large ribosomal subunit (LSU) > LSU proteome > component RPL13
Species: Brachypodium distachyon
Database: MapMan bin assignment (PLAZA 5.0)
Identifier: 17.1.2.1.13
Parent bin: Protein biosynthesis > ribosome biogenesis > large ribosomal subunit (LSU) > LSU proteome

Genes assigned to this bin (2):
- LOC100825017 (60S ribosomal protein L13-1)
- LOC100830340 (60S ribosomal protein L13-1)
